Fatty acid biosynthesis in Hydrogenophaga pseudoflava

Class: Lipid metabolism. Proteins placed by automatic annotation (unreviewed entries).

Member: enoyl-[acyl-carrier-protein] reductase (NADH) (EC 1.3.1.9). Genes: fabI (HPF_11105, A0A4P6X0Y9)
  a 2,3-saturated acyl-[ACP] + NAD(+) = a (2E)-enoyl-[ACP] + NADH + H(+) [RHEA:10240]
Member: beta-ketoacyl-[acyl-carrier-protein] synthase III (EC 2.3.1.180). Genes: fabH1 (HPF_18715, A0A4V1AC00)
  malonyl-[ACP] + acetyl-CoA + H(+) = 3-oxobutanoyl-[ACP] + CO2 + CoA [RHEA:12080]
Member: 3-oxoacyl-[acyl-carrier-protein] reductase (EC 1.1.1.100). Genes: fabG7 (HPF_10745, A0A4P6X0E1), fabG11 (HPF_18705, A0A4P6X7I4)
  a (3R)-hydroxyacyl-[ACP] + NADP(+) = a 3-oxoacyl-[ACP] + NADPH + H(+) [RHEA:17397]
Member: beta-ketoacyl-[acyl-carrier-protein] synthase I (EC 2.3.1.41); beta-ketoacyl-[acyl-carrier-protein] synthase II (EC 2.3.1.179). Genes: fabF4 (HPF_18695, A0A4P6X3K7)
  a fatty acyl-[ACP] + malonyl-[ACP] + H(+) = a 3-oxoacyl-[ACP] + holo-[ACP] + CO2 [RHEA:22836]
  (9Z)-hexadecenoyl-[ACP] + malonyl-[ACP] + H(+) = 3-oxo-(11Z)-octadecenoyl-[ACP] + holo-[ACP] + CO2 [RHEA:55040]
Other members. Genes: accB (HPF_04160, A0A4P6X041), acpP2 (HPF_18700, A0A4P6X117)
